Organism: Chenopodium quinoa
Source: MapMan bin assignment (MapMan store resource 546)

Genes assigned to this bin (2):
- aur62038750-ra
- aur62020632-ra

MapMan bin: External stimuli response > light > UV-A/blue light > cryptochrome-mediated photoperception > cryptochrome-DASH photoreceptor (CRYD)
Identifier: 26.1.2.1.2
Parent bin: External stimuli response > light > UV-A/blue light > cryptochrome-mediated photoperception
